MapMan bin: Protein biosynthesis > ribosome biogenesis > large ribosomal subunit (LSU) > LSU proteome > component RPL10a
Species: Olea europaea
Database: MapMan bin assignment (PLAZA 5.0)
Identifier: 17.1.2.1.10
Parent bin: Protein biosynthesis > ribosome biogenesis > large ribosomal subunit (LSU) > LSU proteome

Genes assigned to this bin (5):
Oeu002375.1 Oeu031483.1 Oeu035438.1 Oeu035552.1 Oeu051609.1
